# Teichoic acid biosynthesis - Ignatzschineria rhizosphaerae
KEGG pathway ign00552
Organism: Ignatzschineria rhizosphaerae (Prokaryotes > Bacteria > other Gammaproteobacteria > Ignatzschineria)
Genes are placed on KEGG's reference pathway by orthology. The organism may not use every step.
Only part of this genome's gene assignments is listed here.
Class: Metabolism > Glycan biosynthesis and metabolism

Reactions:
PolyGroP-WTA + UDP-D-glucose => alpha-Glycosylated WTA. n UDP-D-glucose + PolyGroP-WTA <=> n UDP + alpha-Glycosylated WTA (R12862, EC 2.4.1.52). Catalysed by poly(glycerol-phosphate) alpha-glucosyltransferase: MMG00_00790.
